Organism: Hyphomonas hirschiana VP5. Proteins placed by automatic annotation (unreviewed entries).

Sub-pathway: sirohydrochlorin from precorrin-2
Step 1 of 1: precorrin-2 dehydrogenase (EC 1.3.1.76). Genes: HHI_05000 (A0A059FY94)
  precorrin-2 + NAD(+) = sirohydrochlorin + NADH + 2 H(+) [RHEA:15613]

Not placed at a step:
Other members. Genes: HHI_17086 (A0A059F7Q0)

Pathway: siroheme biosynthesis (porphyrin-containing compound metabolism) in Hyphomonas hirschiana VP5.
